# Protein biosynthesis > translation initiation > mRNA loading > RNA-cap-binding factor (4EHP)

Organism: Triticum turgidum
Source: MapMan bin assignment (PLAZA 5.0)

Genes assigned to this bin (2):
- TRITD4Av1G039030
- TRITD4Bv1G131540

Identifier: 17.4.2.6
Parent bin: Protein biosynthesis > translation initiation > mRNA loading
